Pentose phosphate pathway in Sphingomonas astaxanthinifaciens DSM 22298
Subsystem of EMBL GEMs Sphingomonas astaxanthinifaciens DSM 22298, a genome-scale metabolic model of Sphingomonas astaxanthinifaciens DSM 22298. It holds 11 reactions and 9 genes.
The model file names no subsystems; reactions are grouped by the subsystem or pathway that their identifiers have in BiGG, VMH, KEGG or MetaCyc, so a group may be only a fragment of its pathway.

1. Glucose 6-phosphate dehydrogenase (G6PDH2r), EC 1.1.1.49
   D-Glucose 6-phosphate + Nicotinamide adenine dinucleotide phosphate <=> 6-phospho-D-glucono-1,5-lactone + H+ + Nicotinamide adenine dinucleotide phosphate - reduced  (cytosol)
   Genes: WP_029940067.1

2. 6-phosphogluconolactonase (PGL), EC 3.1.1.31
   6-phospho-D-glucono-1,5-lactone + H2O => 6-Phospho-D-gluconate + H+  (cytosol)
   Genes: WP_029941990.1

3. 6-phosphogluconate dehydratase (EDD), EC 4.2.1.12
   6-Phospho-D-gluconate => 2-Dehydro-3-deoxy-D-gluconate 6-phosphate + H2O  (cytosol)
   Genes: WP_029940066.1

4. 2-dehydro-3-deoxy-phosphogluconate aldolase (EDA), EC 4.1.2.55
   2-Dehydro-3-deoxy-D-gluconate 6-phosphate => Glyceraldehyde 3-phosphate + Pyruvate  (cytosol)
   Genes: WP_029940064.1

5. Transaldolase (TALA), EC 2.2.1.2
   Glyceraldehyde 3-phosphate + Sedoheptulose 7-phosphate <=> D-Erythrose 4-phosphate + D-Fructose 6-phosphate  (cytosol)
   Genes: WP_029940210.1

6. Transketolase (TKT2), EC 2.2.1.1
   D-Erythrose 4-phosphate + D-Xylulose 5-phosphate <=> D-Fructose 6-phosphate + Glyceraldehyde 3-phosphate  (cytosol)
   Genes: WP_029940909.1

7. Transketolase (TKT1), EC 2.2.1.1
   Alpha-D-Ribose 5-phosphate + D-Xylulose 5-phosphate <=> Glyceraldehyde 3-phosphate + Sedoheptulose 7-phosphate  (cytosol)
   Genes: WP_029940909.1

8. Glucose 6 phosphate isomerase (G6PI), EC 5.3.1.9
   D-Glucose 6-phosphate <=> Beta D glucose 6 phosphate  (cytosol)
   Genes: WP_029940199.1

9. Beta-D-Glucose-6-phosphate NADP+ 1-oxoreductase (G6PBDH), EC 1.1.1.49
   Nicotinamide adenine dinucleotide phosphate + Beta D glucose 6 phosphate => 6-phospho-D-glucono-1,5-lactone + H+ + Nicotinamide adenine dinucleotide phosphate - reduced  (cytosol)
   Genes: WP_029940067.1

10. Ribose-5-phosphate isomerase (RPI), EC 5.3.1.6
   Alpha-D-Ribose 5-phosphate <=> D-Ribulose 5-phosphate  (cytosol)
   Genes: WP_029940958.1

11. Ribulose 5-phosphate 3-epimerase (RPE), EC 5.1.3.1
   D-Ribulose 5-phosphate <=> D-Xylulose 5-phosphate  (cytosol)
   Genes: WP_029941726.1